Organism: Lotus japonicus
Source: MapMan bin assignment (PLAZA 5.0)

Genes assigned to this bin (4):
Lj2g0005433, Lj4g0002095, Lj6g0012972, LjContig00141g0011391

MapMan bin: Amino acid metabolism > biosynthesis > glutamate family > glutamate-derived amino acids > gamma-aminobutyrate (GABA) > glutamate decarboxylase
Identifier: 4.1.1.1.3.1
Parent bin: Amino acid metabolism > biosynthesis > glutamate family > glutamate-derived amino acids > gamma-aminobutyrate (GABA)
